One subsystem of ecModel_batch_curated (Yeast-Species-GEMs, ec_Lachancea_fermentati_GEM), a genome-scale metabolic model of Lachancea fermentati: 824 reactions and 256 genes (part 1 of 5).

- 4-(phosphonooxy)-L-threonine + H2O => 4-hydroxy-L-threonine + phosphate in the cytoplasm. 4-hydroxy-L-threonine synthase (EC 4.2.3.1), encoded by A0A1G4M9G0_LACFM.
- 3-oxooctadecanoyl-CoA + CoA => acetyl-CoA + palmitoyl-CoA in the peroxisome. acetyl-CoA C-acyltransferase (palmitoyl-CoA) (EC 2.3.1.16), encoded by A0A1G4ME44_LACFM.
- acetyl-CoA + H2O + oxaloacetate => citrate + CoA + H+ in the peroxisome. citrate synthase, peroxisomal (EC 2.3.3.16), encoded by A0A1G4MFA4_LACFM.
- acetyl-CoA + glyoxylate + H2O => (S)-malate + CoA + H+ in the peroxisome. malate synthase (EC 2.3.3.9), encoded by A0A1G4MEY8_LACFM.
- (S)-malate [peroxisome] + NAD [peroxisome] + 1.5432e-05 prot_A0A1G4MAC3 [cytoplasm] => H+ [peroxisome] + NADH [peroxisome] + oxaloacetate [peroxisome]. malate dehydrogenase, peroxisomal (No1), encoded by A0A1G4MAC3_LACFM.
- L-glutamate [peroxisome] + oxaloacetate [peroxisome] + 4.8393e-07 prot_A0A1G4MA93 [cytoplasm] => 2-oxoglutarate [peroxisome] + L-aspartate [peroxisome]. aspartate transaminase (reversible) (No1), encoded by A0A1G4MA93_LACFM.
- 2-oxoglutarate [peroxisome] + L-aspartate [peroxisome] + 8.6266e-07 prot_A0A1G4MA93 [cytoplasm] => L-glutamate [peroxisome] + oxaloacetate [peroxisome]. aspartate transaminase (No1), encoded by A0A1G4MA93_LACFM.
- 3-(4-hydroxyphenyl)pyruvate [peroxisome] + L-glutamate [peroxisome] + 1.9841e-05 prot_A0A1G4MA93 [cytoplasm] => 2-oxoglutarate [peroxisome] + L-tyrosine [peroxisome]. tyrosine transaminase (No1), encoded by A0A1G4MA93_LACFM.
- 2-oxoglutarate [peroxisome] + erythro-4-hydroxy-L-glutamic acid [peroxisome] + 8.6266e-07 prot_A0A1G4MA93 [cytoplasm] => 4-hydroxy-2-oxoglutarate [peroxisome] + L-glutamate [peroxisome]. L-erythro-4-hydroxyglutamate:2-oxoglutarate aminotransferase (No1), encoded by A0A1G4MA93_LACFM.
- H+ [peroxisome] + NADH [peroxisome] + oxaloacetate [peroxisome] + 6.101e-08 prot_A0A1G4MAC3 [cytoplasm] => (S)-malate [peroxisome] + NAD [peroxisome]. malate dehydrogenase, peroxisomal (reversible) (No1), encoded by A0A1G4MAC3_LACFM.
- oxygen [peroxisome] + palmitoyl-CoA [peroxisome] + 0.00017921 prot_A0A1G4MGK9 [cytoplasm] => hexadec-2-enoyl-CoA [peroxisome] + hydrogen peroxide [peroxisome]. acyl-CoA oxidase (hexadecanoyl-CoA) (No1), encoded by A0A1G4MGK9_LACFM.
- 3-oxohexacosanoyl-CoA + CoA => acetyl-CoA + tetracosanoyl-CoA in the peroxisome. acetyl-CoA C-acyltransferase (tetracosanoyl-CoA) (EC 2.3.1.16), encoded by A0A1G4ME44_LACFM.
- oxygen [peroxisome] + tetracosanoyl-CoA [peroxisome] + 0.00017921 prot_A0A1G4MGK9 [cytoplasm] => hydrogen peroxide [peroxisome] + trans-tetracos-2-enoyl-CoA [peroxisome]. acyl-CoA oxidase (tetracosanoyl-CoA) (No1), encoded by A0A1G4MGK9_LACFM.
- 3-oxopalmitoyl-CoA + CoA => acetyl-CoA + myristoyl-CoA in the peroxisome. acetyl-CoA C-acyltransferase (myristoyl-CoA) (EC 2.3.1.16), encoded by A0A1G4ME44_LACFM.
- myristoyl-CoA [peroxisome] + oxygen [peroxisome] + 0.00017921 prot_A0A1G4MGK9 [cytoplasm] => hydrogen peroxide [peroxisome] + trans-tetradec-2-enoyl-CoA [peroxisome]. acyl-CoA oxidase (tetradecanoyl-CoA) (No1), encoded by A0A1G4MGK9_LACFM.
- 3-oxotetradecanoyl-CoA + CoA => acetyl-CoA + lauroyl-CoA in the peroxisome. acetyl-CoA C-acyltransferase (lauroyl-CoA) (EC 2.3.1.16), encoded by A0A1G4ME44_LACFM.
- lauroyl-CoA [peroxisome] + oxygen [peroxisome] + 0.00017921 prot_A0A1G4MGK9 [cytoplasm] => hydrogen peroxide [peroxisome] + trans-dodec-2-enoyl-CoA [peroxisome]. acyl-CoA oxidase (dodecanoyl-CoA) (No1), encoded by A0A1G4MGK9_LACFM.
- 3-oxodecanoyl-CoA + CoA => acetyl-CoA + octanoyl-CoA in the peroxisome. acetyl-CoA C-acyltransferase (octanoyl-CoA) (EC 2.3.1.16), encoded by A0A1G4ME44_LACFM.
- octanoyl-CoA [peroxisome] + oxygen [peroxisome] + 0.00017921 prot_A0A1G4MGK9 [cytoplasm] => hydrogen peroxide [peroxisome] + trans-oct-2-enoyl-CoA [peroxisome]. acyl-CoA oxidase (octanoyl-CoA) (No1), encoded by A0A1G4MGK9_LACFM.
- 3-oxolauroyl-CoA + CoA => acetyl-CoA + decanoyl-CoA in the peroxisome. acetyl-CoA C-acyltransferase (decanoyl-CoA) (EC 2.3.1.16), encoded by A0A1G4ME44_LACFM.
- decanoyl-CoA [peroxisome] + oxygen [peroxisome] + 0.00017921 prot_A0A1G4MGK9 [cytoplasm] => hydrogen peroxide [peroxisome] + trans-dec-2-enoyl-CoA [peroxisome]. acyl-CoA oxidase (decanoyl-CoA) (No1), encoded by A0A1G4MGK9_LACFM.
- AMP + H+ + H2O => ammonium + IMP in the cytoplasm. adenosine monophosphate deaminase (EC 3.5.4.6), encoded by A0A1G4MFY5_LACFM.
- H2O + IMP => phosphoribosyl-formamido-carboxamide in the cytoplasm. inosine monophosphate cyclohydrolase (reversible) (EC 2.1.2.3, 3.5.4.10), encoded by A0A1G4MA55_LACFM.
- phosphoribosyl-formamido-carboxamide => H2O + IMP in the cytoplasm. inosine monophosphate cyclohydrolase (EC 2.1.2.3, 3.5.4.10), encoded by A0A1G4MA55_LACFM.
- H2O + IMP + NAD + 0.0092593 prot_A0A1G4M6D9 => H+ + NADH + xanthosine-5-phosphate in the cytoplasm. IMP dehydrogenase (No1), encoded by A0A1G4M6D9_LACFM.
- phosphoribosyl-formamido-carboxamide + THF => 10-formyl-THF + AICAR in the cytoplasm. phosphoribosylaminoimidazolecarboxamide formyltransferase (reversible) (EC 2.1.2.3, 3.5.4.10), encoded by A0A1G4MA55_LACFM.
- 10-formyl-THF + 5-phospho-ribosyl-glycineamide => 5'-phosphoribosyl-N-formylglycineamide + H+ + THF in the cytoplasm. glycinamide ribotide transformylase (EC 2.1.2.2), encoded by A0A1G4MG11_LACFM.
- 5'-phosphoribosyl-N-formylglycineamide + ATP + H2O + L-glutamine => 5'-phosphoribosyl-N-formylglycineamidine + ADP + H+ + L-glutamate + phosphate in the cytoplasm. 5'-phosphoribosylformyl glycinamidine synthetase (EC 6.3.5.3), encoded by A0A1G4MD69_LACFM.
- 5'-phosphoribosyl-N-formylglycineamidine + ATP => 5'-phosphoribosyl-5-aminoimidazole + ADP + 2 H+ + phosphate in the cytoplasm. phopshoribosylaminoimidazole synthetase (EC 6.3.3.1, 6.3.4.13), encoded by A0A1G4MG92_LACFM.
- 5'-phosphoribosyl-5-aminoimidazole + ATP + CO2 + H2O + 6.9444e-06 prot_A0A1G4MEW3 => ADP + H+ + phosphate + phosphoribosyl-carboxy-aminoimidazole in the cytoplasm. phosphoribosylaminoimidazole-carboxylase (No1), encoded by A0A1G4MEW3_LACFM.
- ATP + L-aspartate + phosphoribosyl-carboxy-aminoimidazole => 5'-phosphoribosyl-4-(N-succinocarboxamide)-5-aminoimidazole + ADP + H+ + phosphate in the cytoplasm. phosphoribosyl amino imidazolesuccinocarbozamide synthetase (EC 6.3.2.6), encoded by A0A1G4M8T6_LACFM.
- 5'-phosphoribosyl-4-(N-succinocarboxamide)-5-aminoimidazole + 0.00015964 prot_A0A1G4M812 => AICAR + fumarate in the cytoplasm. adenylosuccinate lyase (AICAR) (No1), encoded by A0A1G4M812_LACFM.
- 10-formyl-THF + AICAR => phosphoribosyl-formamido-carboxamide + THF in the cytoplasm. phosphoribosylaminoimidazolecarboxamide formyltransferase (EC 2.1.2.3, 3.5.4.10), encoded by A0A1G4MA55_LACFM.
- L-serine + THF => pmet_r_0502 in the cytoplasm. glycine hydroxymethyltransferase (arm), encoded by A0A1G4MFD8_LACFM or A0A1G4M8D1_LACFM.
- pmet_r_0502 + 1.8519e-05 prot_A0A1G4MFD8 => 5,10-methylenetetrahydrofolate + H2O + L-glycine in the cytoplasm. glycine hydroxymethyltransferase (No1), encoded by A0A1G4MFD8_LACFM.
- 5,10-methylenetetrahydrofolate + H2O + L-glycine => pmet_r_0502_REV in the cytoplasm. glycine hydroxymethyltransferase (reversible) (arm), encoded by A0A1G4MFD8_LACFM or A0A1G4M8D1_LACFM.
- 1.7581e-05 prot_A0A1G4MFD8 + pmet_r_0502_REV => L-serine + THF in the cytoplasm. glycine hydroxymethyltransferase (reversible) (No1), encoded by A0A1G4MFD8_LACFM.
- L-serine => ammonium + pyruvate in the cytoplasm. L-serine deaminase (EC 4.3.1.17, 4.3.1.19), encoded by A0A1G4MIZ1_LACFM or A0A1G4MGM1_LACFM.
- H+ + pyruvate => acetaldehyde + CO2 in the cytoplasm. pyruvate decarboxylase (EC 4.1.1.-, 4.1.1.1, 4.1.1.43, 4.1.1.74), encoded by A0A1G4MB06_LACFM or A0A1G4MFR8_LACFM or A0A1G4MFR8_LACFM.
- 2 acetaldehyde => (R)-acetoin in the cytoplasm. acetaldehyde condensation (EC 4.1.1.-, 4.1.1.1, 4.1.1.43, 4.1.1.74), encoded by A0A1G4MB06_LACFM or A0A1G4MFR8_LACFM or A0A1G4MFR8_LACFM.
- acetaldehyde + H2O + NADP(+) => acetate + 2 H+ + NADPH in the cytoplasm. aldehyde dehydrogenase (acetaldehyde, NADP) (EC 1.2.1.4), encoded by A0A1G4MIB6_LACFM or A0A1G4MIB6_LACFM or A0A1G4M7Q9_LACFM or A0A1G4MC91_LACFM.
- acetate + ATP + CoA => pmet_r_0112 in the cytoplasm. acetyl-CoA synthetase (arm), encoded by A0A1G4MJU6_LACFM or A0A1G4MCL2_LACFM.
- pmet_r_0112 + 4.1708e-06 prot_A0A1G4MJU6 => acetyl-CoA + AMP + diphosphate in the cytoplasm. acetyl-CoA synthetase (No1), encoded by A0A1G4MJU6_LACFM.
- 3-methyl-2-oxobutanoate + acetyl-CoA + H2O => 2-isopropylmalate + CoA + H+ in the cytoplasm. 2-isopropylmalate synthase (EC 2.3.3.13), encoded by A0A1G4MEV8_LACFM.
- 2-isopropylmalate + 2.9965e-05 prot_A0A1G4MB39 => 2-isopropylmaleic acid + H2O in the cytoplasm. 2-isopropylmalate hydratase (reversible) (No1), encoded by A0A1G4MB39_LACFM.
- 2-isopropylmaleic acid + H2O + 2.9965e-05 prot_A0A1G4MB39 => 2-isopropylmalate in the cytoplasm. 2-isopropylmalate hydratase (No1), encoded by A0A1G4MB39_LACFM.
- 2-isopropylmaleic acid + H2O + 2.9965e-05 prot_A0A1G4MB39 => (2R,3S)-3-isopropylmalate in the cytoplasm. 3-isopropylmalate dehydratase (reversible) (No1), encoded by A0A1G4MB39_LACFM.
- (2R,3S)-3-isopropylmalate + 2.9965e-05 prot_A0A1G4MB39 => 2-isopropylmaleic acid + H2O in the cytoplasm. 3-isopropylmalate dehydratase (No1), encoded by A0A1G4MB39_LACFM.
- (2R,3S)-3-isopropylmalate + NAD + 3.0694e-05 prot_A0A1G4MFQ2 => (2S)-2-isopropyl-3-oxosuccinate + H+ + NADH in the cytoplasm. 3-isopropylmalate dehydrogenase (No1), encoded by A0A1G4MFQ2_LACFM.
- (2S)-2-isopropyl-3-oxosuccinate + H+ + 2.2474e-07 prot_A0A1G4M691 => 4-methyl-2-oxopentanoate + CO2 in the cytoplasm. 2-oxo-4-methyl-3-carboxypentanoate decarboxylation (No1), encoded by A0A1G4M691_LACFM.
- 4-methyl-2-oxopentanoate + H+ => 3-methylbutanal + CO2 in the cytoplasm. 4-methyl-2-oxopentanoate decarboxylase (EC 4.1.1.-), encoded by A0A1G4MB06_LACFM or A0A1G4MFR8_LACFM or A0A1G4MFR8_LACFM.
- 3-methylbutanal + H+ + NADPH => isoamylol + NADP(+) in the cytoplasm. aldehyde dehydrogenase (isoamyl alcohol, NADP) (EC 1.1.1.2), encoded by A0A1G4MB31_LACFM or A0A1G4MCX3_LACFM or A0A1G4M7E2_LACFM.
- H2O + indol-3-ylacetaldehyde + NADP(+) => 2 H+ + indole-3-acetate + NADPH in the cytoplasm. aldehyde dehydrogenase (indole-3-acetaldehyde, NADP) (EC 1.2.1.4), encoded by A0A1G4MIB6_LACFM or A0A1G4MIB6_LACFM or A0A1G4M7Q9_LACFM or A0A1G4MC91_LACFM.
- D-glucose 6-phosphate + NADP(+) => 6-O-phosphono-D-glucono-1,5-lactone + H+ + NADPH in the cytoplasm. glucose 6-phosphate dehydrogenase (EC 1.1.1.49), encoded by A0A1G4MJ94_LACFM.
- 6-O-phosphono-D-glucono-1,5-lactone + H2O => 6-phospho-D-gluconate + H+ in the cytoplasm. 6-phosphogluconolactonase (EC 3.1.1.31), encoded by A0A1G4MJ23_LACFM.
- 6-phospho-D-gluconate + NADP(+) + 3.8052e-06 prot_A0A1G4MJF1 => CO2 + D-ribulose 5-phosphate + NADPH in the cytoplasm. phosphogluconate dehydrogenase (No1), encoded by A0A1G4MJF1_LACFM.
- D-ribulose 5-phosphate => ribose-5-phosphate in the cytoplasm. ribose-5-phosphate isomerase (EC 5.3.1.6), encoded by A0A1G4MDX5_LACFM.
- ATP + ribose-5-phosphate => AMP + H+ + PRPP in the cytoplasm. phosphoribosylpyrophosphate synthetase (EC 2.7.6.1), encoded by (A0A1G4MD77_LACFM and A0A1G4M7S6_LACFM) or (A0A1G4MD77_LACFM and A0A1G4MKX0_LACFM) or (A0A1G4M7S6_LACFM and A0A1G4MH87_LACFM).
- anthranilate + PRPP => diphosphate + N-(5-phospho-beta-D-ribosyl)anthranilate in the cytoplasm. anthranilate phosphoribosyltransferase (EC 2.4.2.18), encoded by A0A1G4MEU4_LACFM.
- N-(5-phospho-beta-D-ribosyl)anthranilate => 1-(2-carboxyphenylamino)-1-deoxy-D-ribulose 5-phosphate in the cytoplasm. phosphoribosylanthranilate isomerase (EC 5.3.1.24), encoded by A0A1G4M9W9_LACFM.
- 1-(2-carboxyphenylamino)-1-deoxy-D-ribulose 5-phosphate + H+ => 1-C-(indol-3-yl)glycerol 3-phosphate + CO2 + H2O in the cytoplasm. indole-3-glycerol-phosphate synthase (EC 4.1.1.48, 4.1.3.27), encoded by A0A1G4M741_LACFM.
- 1-C-(indol-3-yl)glycerol 3-phosphate + L-serine + 0.012456 prot_A0A1G4MB32 => glyceraldehyde 3-phosphate + H2O + L-tryptophan in the cytoplasm. tryptophan synthase (indoleglycerol phosphate) (No1), encoded by A0A1G4MB32_LACFM.
- glyceraldehyde 3-phosphate + NAD + phosphate + 9.5785e-06 prot_A0A1G4MA13 => 1,3-bisphospho-D-glycerate + H+ + NADH in the cytoplasm. glyceraldehyde-3-phosphate dehydrogenase (No1), encoded by A0A1G4MA13_LACFM.
- 1,3-bisphospho-D-glycerate + 5.2411e-07 prot_A0A1G4M6U4 => 2,3-bisphospho-D-glyceric acid + H+ in the cytoplasm. diphosphoglyceromutase (No1), encoded by A0A1G4M6U4_LACFM.
- 2,3-bisphospho-D-glyceric acid + H+ + 5.2411e-07 prot_A0A1G4M6U4 => 1,3-bisphospho-D-glycerate in the cytoplasm. diphosphoglyceromutase (reversible) (No1), encoded by A0A1G4M6U4_LACFM.
- 1,3-bisphospho-D-glycerate + ADP + 2.8842e-07 prot_A0A1G4MFW4 => 3-phosphonato-D-glycerate(3-) + ATP in the cytoplasm. phosphoglycerate kinase (No1), encoded by A0A1G4MFW4_LACFM.
- 3-phosphonato-D-glycerate(3-) => pmet_r_0893 in the cytoplasm. phosphoglycerate mutase (arm), encoded by A0A1G4MDH0_LACFM or A0A1G4M6U4_LACFM.
- pmet_r_0893 + 5.2411e-07 prot_A0A1G4MDH0 => 2-phospho-D-glyceric acid in the cytoplasm. phosphoglycerate mutase (No1), encoded by A0A1G4MDH0_LACFM.
- 2-phospho-D-glyceric acid => H2O + phosphoenolpyruvate in the cytoplasm. enolase (EC 4.2.1.11), encoded by A0A1G4MJD1_LACFM or A0A1G4MCE7_LACFM.
- H2O + phosphoenolpyruvate => 2-phospho-D-glyceric acid in the cytoplasm. enolase (reversible) (EC 4.2.1.11), encoded by A0A1G4MJD1_LACFM or A0A1G4MCE7_LACFM.
- 2-phospho-D-glyceric acid => pmet_r_0893_REV in the cytoplasm. phosphoglycerate mutase (reversible) (arm), encoded by A0A1G4MDH0_LACFM or A0A1G4M6U4_LACFM.
- 5.2411e-07 prot_A0A1G4MDH0 + pmet_r_0893_REV => 3-phosphonato-D-glycerate(3-) in the cytoplasm. phosphoglycerate mutase (reversible) (No1), encoded by A0A1G4MDH0_LACFM.
- 3-phosphonato-D-glycerate(3-) + ATP + 7.8468e-07 prot_A0A1G4MFW4 => 1,3-bisphospho-D-glycerate + ADP in the cytoplasm. phosphoglycerate kinase (reversible) (No1), encoded by A0A1G4MFW4_LACFM.
- 1,3-bisphospho-D-glycerate + H+ + NADH + 3.7742e-06 prot_A0A1G4MA13 => glyceraldehyde 3-phosphate + NAD + phosphate in the cytoplasm. glyceraldehyde-3-phosphate dehydrogenase (reversible) (No1), encoded by A0A1G4MA13_LACFM.
- glyceraldehyde 3-phosphate + sedoheptulose 7-phosphate + 1.213e-05 prot_A0A1G4M852 => D-erythrose 4-phosphate + D-fructose 6-phosphate in the cytoplasm. transaldolase (No1), encoded by A0A1G4M852_LACFM.
- D-erythrose 4-phosphate + H2O + phosphoenolpyruvate + 2.3742e-05 prot_A0A1G4MD64 => 7-phospho-2-dehydro-3-deoxy-D-arabino-heptonic acid + phosphate in the cytoplasm. 3-deoxy-D-arabino-heptulosonate 7-phosphate synthetase (No1), encoded by A0A1G4MD64_LACFM.
- 7-phospho-2-dehydro-3-deoxy-D-arabino-heptonic acid + 2.2222e-06 prot_A0A1G4MK84 => 3-dehydroquinate + phosphate in the cytoplasm. 3-dehydroquinate synthase (No1), encoded by A0A1G4MK84_LACFM.
- 3-dehydroquinate + 2.2222e-06 prot_A0A1G4MK84 => 3-dehydroshikimate + H2O in the cytoplasm. 3-dehydroquinate dehydratase (No1), encoded by A0A1G4MK84_LACFM.
- 3-dehydroshikimate + H+ + NADPH + 2.898e-06 prot_A0A1G4MK84 => NADP(+) + shikimate in the cytoplasm. shikimate dehydrogenase (No1), encoded by A0A1G4MK84_LACFM.
- isocitrate + NADP(+) => pmet_r_0659 in the cytoplasm. isocitrate dehydrogenase (NADP) (arm), encoded by A0A1G4MFD3_LACFM or A0A1G4MDN4_LACFM.
- pmet_r_0659 + 4.7646e-06 prot_A0A1G4MFD3 => 2-oxoglutarate + CO2 + NADPH in the cytoplasm. isocitrate dehydrogenase (NADP) (No1), encoded by A0A1G4MFD3_LACFM.
- 2-oxoglutarate + H+ + L-glutamine + NADH => 2 L-glutamate + NAD in the cytoplasm. glutamate synthase (NADH2) (EC 1.4.1.14), encoded by A0A1G4M7J5_LACFM.
- 2-oxoadipic acid + L-glutamate => 2-oxoglutarate + L-2-aminoadipate in the cytoplasm. 2-aminoadipate transaminase (EC 2.6.1.39, 2.6.1.57, 2.6.1.7), encoded by A0A1G4MKC8_LACFM or A0A1G4MG74_LACFM or A0A1G4MF37_LACFM.
- 2-oxoglutarate + L-phenylalanine => keto-phenylpyruvate + L-glutamate in the cytoplasm. phenylalanine transaminase (EC 2.6.1.39, 2.6.1.57), encoded by A0A1G4MG74_LACFM.
- keto-phenylpyruvate + L-tryptophan => indole-3-pyruvate + L-phenylalanine in the cytoplasm. tryptophan transaminase (EC 2.6.1.57, 2.6.1.7), encoded by A0A1G4MJI1_LACFM or A0A1G4MI54_LACFM.
- H+ + indole-3-pyruvate => CO2 + indol-3-ylacetaldehyde in the cytoplasm. indole-3-pyruvate decarboxylase (EC 4.1.1.-, 4.1.1.1, 4.1.1.43, 4.1.1.74), encoded by A0A1G4MB06_LACFM or A0A1G4MFR8_LACFM or A0A1G4MFR8_LACFM.
- H+ + indol-3-ylacetaldehyde + NADH => pmet_r_0186 in the cytoplasm. aldehyde dehydrogenase (tryptophol, NAD) (arm), encoded by A0A1G4M7H2_LACFM or A0A1G4MF63_LACFM or A0A1G4MBD6_LACFM or A0A1G4MBD6_LACFM or A0A1G4MBM3_LACFM.
- 8.0515e-06 prot_A0A1G4M7H2 + pmet_r_0186 => NAD + tryptophol in the cytoplasm. aldehyde dehydrogenase (tryptophol, NAD) (No1), encoded by A0A1G4M7H2_LACFM.
- 8.0515e-06 prot_A0A1G4MF63 + pmet_r_0186 => NAD + tryptophol in the cytoplasm. aldehyde dehydrogenase (tryptophol, NAD) (No2), encoded by A0A1G4MF63_LACFM.
- 8.0515e-06 prot_A0A1G4MBD6 + pmet_r_0186 => NAD + tryptophol in the cytoplasm. aldehyde dehydrogenase (tryptophol, NAD) (No3), encoded by A0A1G4MBD6_LACFM.
- 8.0515e-06 prot_A0A1G4MBM3 + pmet_r_0186 => NAD + tryptophol in the cytoplasm. aldehyde dehydrogenase (tryptophol, NAD) (No4), encoded by A0A1G4MBD6_LACFM.
- L-phenylalanine + pyruvate => keto-phenylpyruvate + L-alanine in the cytoplasm. phenylalanine transaminase (EC 2.6.1.57, 2.6.1.7), encoded by A0A1G4MJI1_LACFM or A0A1G4MI54_LACFM.
- keto-phenylpyruvate + L-glutamate => 2-oxoglutarate + L-phenylalanine in the cytoplasm. phenylalanine transaminase (reversible) (EC 2.6.1.39, 2.6.1.57), encoded by A0A1G4MG74_LACFM.
- 2-oxoglutarate + L-tryptophan => indole-3-pyruvate + L-glutamate in the cytoplasm. tryptophan transaminase (EC 2.6.1.39, 2.6.1.57), encoded by A0A1G4MG74_LACFM.
- ATP + L-glutamate + tRNA(Glu) => AMP + diphosphate + Glu-tRNA(Glu) in the cytoplasm. glutamyl-tRNA synthetase (EC 6.1.1.17), encoded by A0A1G4MGI7_LACFM.
- 3-(imidazol-4-yl)-2-oxopropyl dihydrogen phosphate + L-glutamate => 2-oxoglutarate + L-histidinol phosphate in the cytoplasm. histidinol-phosphate transaminase (EC 2.6.1.9), encoded by A0A1G4MDS7_LACFM.
- 2-oxoglutarate + L-2-aminoadipate => 2-oxoadipic acid + L-glutamate in the cytoplasm. 2-aminoadipate transaminase (reversible) (EC 2.6.1.39, 2.6.1.57, 2.6.1.7), encoded by A0A1G4MKC8_LACFM or A0A1G4MG74_LACFM or A0A1G4MF37_LACFM.
- H+ + L-allysine + L-glutamate + NADPH => H2O + L-saccharopine + NADP(+) in the cytoplasm. saccharopine dehydrogenase (NADP, L-glutamate forming) (EC 1.5.1.10), encoded by A0A1G4M8X1_LACFM.
- H2O + L-saccharopine + NAD + 1.4775e-05 prot_A0A1G4MAH1 => 2-oxoglutarate + H+ + L-lysine + NADH in the cytoplasm. saccharopine dehydrogenase (NAD, L-lysine forming) (No1), encoded by A0A1G4MAH1_LACFM.
- 2-oxoglutarate + L-tyrosine => 3-(4-hydroxyphenyl)pyruvate + L-glutamate in the cytoplasm. tyrosine transaminase (reversible) (EC 2.6.1.39, 2.6.1.57), encoded by A0A1G4MG74_LACFM.
- 3-(4-hydroxyphenyl)pyruvate + L-glutamate => 2-oxoglutarate + L-tyrosine in the cytoplasm. tyrosine transaminase (EC 2.6.1.39, 2.6.1.57), encoded by A0A1G4MG74_LACFM.
- 2-oxoglutarate + L-aspartate => pmet_r_0216 in the cytoplasm. aspartate transaminase (arm), encoded by A0A1G4MA93_LACFM or A0A1G4MEY4_LACFM.
- pmet_r_0216 + 8.6266e-07 prot_A0A1G4MA93 => L-glutamate + oxaloacetate in the cytoplasm. aspartate transaminase (No1), encoded by A0A1G4MA93_LACFM.
- H+ + L-glutamate + 3.6075e-05 prot_A0A1G4MIR8 => CO2 + gamma-aminobutyrate in the cytoplasm. glutamate decarboxylase (No1), encoded by A0A1G4MIR8_LACFM.
- L-glutamate + oxaloacetate => pmet_r_0216_REV in the cytoplasm. aspartate transaminase (reversible) (arm), encoded by A0A1G4MA93_LACFM or A0A1G4MEY4_LACFM.
- 4.8393e-07 prot_A0A1G4MA93 + pmet_r_0216_REV => 2-oxoglutarate + L-aspartate in the cytoplasm. aspartate transaminase (reversible) (No1), encoded by A0A1G4MA93_LACFM.
- 2-oxoglutarate + L-isoleucine + 2.584e-07 prot_A0A1G4M691 => (S)-3-methyl-2-oxopentanoate + L-glutamate in the cytoplasm. isoleucine transaminase (No1), encoded by A0A1G4M691_LACFM.
- (S)-3-methyl-2-oxopentanoate + H+ => 2-methylbutanal + CO2 in the cytoplasm. 3-methyl-2-oxopentanoate decarboxylase (EC 4.1.1.-, 4.1.1.1, 4.1.1.43, 4.1.1.74), encoded by A0A1G4MB06_LACFM or A0A1G4MFR8_LACFM or A0A1G4MFR8_LACFM.
- 2-methylbutanal + H+ + NADPH => 2-methylbutanol + NADP(+) in the cytoplasm. aldehyde dehydrogenase (2-methylbutanol, NADP) (EC 1.1.1.-, 1.1.1.2), encoded by A0A1G4MB31_LACFM or A0A1G4MCX3_LACFM or A0A1G4MEW5_LACFM or A0A1G4M7E2_LACFM.
- NADP(+) + prephenate + 1.0562e-05 prot_A0A1G4MIG0 => 3-(4-hydroxyphenyl)pyruvate + CO2 + NADPH in the cytoplasm. prephenate dehydrogenase (NADP) (No1), encoded by A0A1G4MIG0_LACFM.
- 3-(4-hydroxyphenyl)pyruvate + L-alanine => L-tyrosine + pyruvate in the cytoplasm. tyrosine transaminase (EC 2.6.1.57, 2.6.1.7), encoded by A0A1G4MJI1_LACFM or A0A1G4MI54_LACFM.
- L-tyrosine + pyruvate => 3-(4-hydroxyphenyl)pyruvate + L-alanine in the cytoplasm. tyrosine transaminase (reversible) (EC 2.6.1.57, 2.6.1.7), encoded by A0A1G4MJI1_LACFM or A0A1G4MI54_LACFM.
- glyoxylate + L-alanine => L-glycine + pyruvate in the cytoplasm. alanine glyoxylate aminotransferase (EC 2.6.1.44), encoded by A0A1G4M8B2_LACFM.
- 5-phosphoribosylamine + ATP + L-glycine => 5-phospho-ribosyl-glycineamide + ADP + H+ + phosphate in the cytoplasm. phosphoribosylglycinamidine synthetase (EC 6.3.3.1, 6.3.4.13), encoded by A0A1G4MG92_LACFM.
- acetaldehyde + H+ + pyruvate => (R)-acetoin + CO2 in the cytoplasm. pyruvate decarboxylase (acetoin-forming) (EC 4.1.1.-, 4.1.1.1, 4.1.1.43, 4.1.1.74), encoded by A0A1G4MB06_LACFM or A0A1G4MFR8_LACFM or A0A1G4MFR8_LACFM.
- keto-phenylpyruvate + L-alanine => L-phenylalanine + pyruvate in the cytoplasm. phenylalanine transaminase (reversible) (EC 2.6.1.57, 2.6.1.7), encoded by A0A1G4MJI1_LACFM or A0A1G4MI54_LACFM.
- 2-methylbutanal + H+ + NADH => pmet_r_0166 in the cytoplasm. aldehyde dehydrogenase (2-methylbutanol, NAD) (arm), encoded by A0A1G4M7H2_LACFM or A0A1G4MF63_LACFM or A0A1G4MBD6_LACFM or A0A1G4MBD6_LACFM or A0A1G4MBM3_LACFM.
- pmet_r_0166 + 8.0515e-06 prot_A0A1G4M7H2 => 2-methylbutanol + NAD in the cytoplasm. aldehyde dehydrogenase (2-methylbutanol, NAD) (No1), encoded by A0A1G4M7H2_LACFM.
- pmet_r_0166 + 8.0515e-06 prot_A0A1G4MF63 => 2-methylbutanol + NAD in the cytoplasm. aldehyde dehydrogenase (2-methylbutanol, NAD) (No2), encoded by A0A1G4MF63_LACFM.
- pmet_r_0166 + 8.0515e-06 prot_A0A1G4MBD6 => 2-methylbutanol + NAD in the cytoplasm. aldehyde dehydrogenase (2-methylbutanol, NAD) (No3), encoded by A0A1G4MBD6_LACFM.
- pmet_r_0166 + 8.0515e-06 prot_A0A1G4MBM3 => 2-methylbutanol + NAD in the cytoplasm. aldehyde dehydrogenase (2-methylbutanol, NAD) (No4), encoded by A0A1G4MBD6_LACFM.
- (S)-3-methyl-2-oxopentanoate + L-glutamate + 2.584e-07 prot_A0A1G4M691 => 2-oxoglutarate + L-isoleucine in the cytoplasm. isoleucine transaminase (reversible) (No1), encoded by A0A1G4M691_LACFM.
- 2-oxoglutarate + erythro-4-hydroxy-L-glutamic acid + 8.6266e-07 prot_A0A1G4MA93 => 4-hydroxy-2-oxoglutarate + L-glutamate in the cytoplasm. L-erythro-4-hydroxyglutamate:2-oxoglutarate aminotransferase (No1), encoded by A0A1G4MA93_LACFM.
- 4-methyl-2-oxopentanoate + L-glutamate + 2.584e-07 prot_A0A1G4M691 => 2-oxoglutarate + L-leucine in the cytoplasm. leucine transaminase (reversible) (No1), encoded by A0A1G4M691_LACFM.
- 2-oxoglutarate + L-leucine + 3.0933e-07 prot_A0A1G4M691 => 4-methyl-2-oxopentanoate + L-glutamate in the cytoplasm. leucine transaminase (No1), encoded by A0A1G4M691_LACFM.
- 3-methyl-2-oxobutanoate + L-glutamate + 2.584e-07 prot_A0A1G4M691 => 2-oxoglutarate + L-valine in the cytoplasm. valine transaminase (reversible) (No1), encoded by A0A1G4M691_LACFM.
- 2-oxoglutarate + ornithine + 6.4599e-05 prot_A0A1G4M752 => L-glutamate + L-glutamic 5-semialdehyde in the cytoplasm. ornithine transaminase (No1), encoded by A0A1G4M752_LACFM.
- 2-oxoglutarate + L-valine + 2.2474e-07 prot_A0A1G4M691 => 3-methyl-2-oxobutanoate + L-glutamate in the cytoplasm. valine transaminase (No1), encoded by A0A1G4M691_LACFM.
- 3-methyl-2-oxobutanoate + H+ => CO2 + isobutyraldehyde in the cytoplasm. 3-methyl-2-oxobutanoate decarboxylase (EC 4.1.1.-, 4.1.1.1, 4.1.1.43, 4.1.1.74), encoded by A0A1G4MB06_LACFM or A0A1G4MFR8_LACFM or A0A1G4MFR8_LACFM.
- H+ + isobutyraldehyde + NADPH => isobutanol + NADP(+) in the cytoplasm. aldehyde dehydrogenase (isobutyl alcohol, NADP) (EC 1.1.1.2), encoded by A0A1G4MB31_LACFM or A0A1G4MCX3_LACFM or A0A1G4M7E2_LACFM.
- H+ + isobutyraldehyde + NADH => pmet_r_0182 in the cytoplasm. aldehyde dehydrogenase (isobutyl alcohol, NAD) (arm), encoded by A0A1G4M7H2_LACFM or A0A1G4MF63_LACFM or A0A1G4MBD6_LACFM or A0A1G4MBD6_LACFM or A0A1G4MBM3_LACFM.
- 8.0515e-06 prot_A0A1G4M7H2 + pmet_r_0182 => isobutanol + NAD in the cytoplasm. aldehyde dehydrogenase (isobutyl alcohol, NAD) (No1), encoded by A0A1G4M7H2_LACFM.
- 8.0515e-06 prot_A0A1G4MF63 + pmet_r_0182 => isobutanol + NAD in the cytoplasm. aldehyde dehydrogenase (isobutyl alcohol, NAD) (No2), encoded by A0A1G4MF63_LACFM.
- 8.0515e-06 prot_A0A1G4MBD6 + pmet_r_0182 => isobutanol + NAD in the cytoplasm. aldehyde dehydrogenase (isobutyl alcohol, NAD) (No3), encoded by A0A1G4MBD6_LACFM.
- 8.0515e-06 prot_A0A1G4MBM3 + pmet_r_0182 => isobutanol + NAD in the cytoplasm. aldehyde dehydrogenase (isobutyl alcohol, NAD) (No4), encoded by A0A1G4MBD6_LACFM.
- ATP + L-aspartate + L-citrulline => (N(omega)-L-arginino)succinic acid + AMP + diphosphate + H+ in the cytoplasm. argininosuccinate synthase (EC 6.3.4.5), encoded by A0A1G4MHB8_LACFM.
- (N(omega)-L-arginino)succinic acid => fumarate + L-arginine in the cytoplasm. argininosuccinate lyase (EC 4.3.2.1), encoded by A0A1G4MFU5_LACFM or A0A1G4MFD6_LACFM.
- fumarate + H2O => (S)-malate in the cytoplasm. fumarase, cytoplasmic (EC 4.2.1.2), encoded by A0A1G4MC71_LACFM.
- (S)-malate => fumarate + H2O in the cytoplasm. fumarase, cytoplasmic (reversible) (EC 4.2.1.2), encoded by A0A1G4MC71_LACFM.
- fumarate + L-arginine => (N(omega)-L-arginino)succinic acid in the cytoplasm. argininosuccinate lyase (reversible) (EC 4.3.2.1), encoded by A0A1G4MFU5_LACFM or A0A1G4MFD6_LACFM.
- (N(omega)-L-arginino)succinic acid + AMP + diphosphate + H+ => ATP + L-aspartate + L-citrulline in the cytoplasm. argininosuccinate synthase (reversible) (EC 6.3.4.5), encoded by A0A1G4MHB8_LACFM.
- ATP + H2O + L-aspartate + L-glutamine => AMP + diphosphate + H+ + L-asparagine + L-glutamate in the cytoplasm. asparagine synthase (glutamine-hydrolysing) (EC 6.3.5.4), encoded by A0A1G4MET0_LACFM.
- H2O + L-asparagine => ammonium + L-aspartate in the cytoplasm. L-asparaginase (EC 3.5.1.1), encoded by A0A1G4M6P4_LACFM.
- ATP + L-aspartate + 1.2237e-06 prot_A0A1G4M847 => 4-phospho-L-aspartate + ADP in the cytoplasm. aspartate kinase (No1), encoded by A0A1G4M847_LACFM.
- 4-phospho-L-aspartate + H+ + NADPH => L-aspartate 4-semialdehyde + NADP(+) + phosphate in the cytoplasm. aspartate-semialdehyde dehydrogenase (EC 1.2.1.11), encoded by A0A1G4MJW9_LACFM.
- H+ + L-aspartate 4-semialdehyde + NADH => L-homoserine + NAD in the cytoplasm. homoserine dehydrogenase (NADH) (EC 1.1.1.3), encoded by A0A1G4M699_LACFM.
- ATP + L-homoserine => ADP + H+ + O-phospho-L-homoserine in the cytoplasm. homoserine kinase (EC 2.7.1.39), encoded by A0A1G4M6P7_LACFM.
- H2O + O-phospho-L-homoserine => L-threonine + phosphate in the cytoplasm. threonine synthase (EC 4.2.3.1), encoded by A0A1G4M9G0_LACFM.
- L-threonine => 2-oxobutanoate + ammonium in the cytoplasm. L-threonine deaminase (EC 4.3.1.17, 4.3.1.19), encoded by A0A1G4MIZ1_LACFM or A0A1G4MGM1_LACFM.
- L-threonine => acetaldehyde + L-glycine in the cytoplasm. threonine aldolase (EC 4.1.2.48), encoded by A0A1G4MAM1_LACFM.
- acetaldehyde + H+ + NADH => ethanol + NAD in the cytoplasm. alcohol dehydrogenase, (acetaldehyde to ethanol) (EC 1.1.1.1), encoded by A0A1G4MF63_LACFM or A0A1G4MBD6_LACFM or A0A1G4MBD6_LACFM or A0A1G4MBM3_LACFM.
- ethanol + NAD => acetaldehyde + H+ + NADH in the cytoplasm. alcohol dehydrogenase (ethanol to acetaldehyde) (EC 1.1.1.1), encoded by A0A1G4MF63_LACFM or A0A1G4MBD6_LACFM or A0A1G4MBD6_LACFM or A0A1G4MBM3_LACFM.
- acetaldehyde + H2O + NAD => acetate + H+ + NADH in the cytoplasm. acetaldehyde dehydrogenase (EC 1.2.1.3), encoded by A0A1G4MIB6_LACFM or A0A1G4MDK2_LACFM or A0A1G4MIB6_LACFM or A0A1G4M7Q9_LACFM or A0A1G4M9Y4_LACFM or A0A1G4MDP3_LACFM or A0A1G4MC91_LACFM.
- H+ + L-aspartate 4-semialdehyde + NADPH => L-homoserine + NADP(+) in the cytoplasm. homoserine dehydrogenase (NADP) (EC 1.1.1.3), encoded by A0A1G4M699_LACFM.
- AMP + fumarate + 0.00015964 prot_A0A1G4M812 => adenylo-succinate in the cytoplasm. adenylosuccinate lyase (reversible) (No1), encoded by A0A1G4M812_LACFM.
- adenylo-succinate + 0.00015964 prot_A0A1G4M812 => AMP + fumarate in the cytoplasm. adenylosuccinate lyase (No1), encoded by A0A1G4M812_LACFM.
- H2O + L-arginine + 5.1728e-07 prot_A0A1G4M6J0 => ornithine + urea in the cytoplasm. arginase (No1), encoded by A0A1G4M6J0_LACFM.
- carbamoyl phosphate + ornithine => H+ + L-citrulline + phosphate in the cytoplasm. ornithine carbamoyltransferase (EC 2.1.3.3), encoded by A0A1G4MKQ8_LACFM.
- H+ + ornithine => CO2 + putrescine in the cytoplasm. ornithine decarboxylase (EC 4.1.1.17), encoded by A0A1G4MDF2_LACFM.
- 4.8393e-07 prot_A0A1G4MEY4 + pmet_r_0216_REV => 2-oxoglutarate + L-aspartate in the cytoplasm. aspartate transaminase (reversible) (No2), encoded by A0A1G4MEY4_LACFM.
- ATP + oxaloacetate => ADP + CO2 + phosphoenolpyruvate in the cytoplasm. phosphoenolpyruvate carboxykinase (EC 4.1.1.49), encoded by A0A1G4ME49_LACFM.
- 3-phosphoshikimic acid + phosphoenolpyruvate + 8.2672e-06 prot_A0A1G4MK84 => 5-O-(1-carboxyvinyl)-3-phosphoshikimic acid + phosphate in the cytoplasm. 3-phosphoshikimate 1-carboxyvinyltransferase (No1), encoded by A0A1G4MK84_LACFM.
- 5-O-(1-carboxyvinyl)-3-phosphoshikimic acid + 0.00031928 prot_A0A1G4MDL7 => chorismate + phosphate in the cytoplasm. chorismate synthase (No1), encoded by A0A1G4MDL7_LACFM.
- chorismate + L-glutamine => anthranilate + H+ + L-glutamate + pyruvate in the cytoplasm. anthranilate synthase (EC 4.1.3.27), encoded by A0A1G4M7K5_LACFM and A0A1G4M741_LACFM.
- chorismate + 7.6947e-07 prot_A0A1G4MBR5 => prephenate in the cytoplasm. chorismate mutase (No1), encoded by A0A1G4MBR5_LACFM.
- H+ + prephenate => CO2 + H2O + keto-phenylpyruvate in the cytoplasm. prephenate dehydratase (EC 4.2.1.51), encoded by A0A1G4MIW9_LACFM.
- ADP + H+ + phosphoenolpyruvate + 1.1973e-06 prot_A0A1G4MCB7 => ATP + pyruvate in the cytoplasm. pyruvate kinase (No1), encoded by A0A1G4MCB7_LACFM.
- pmet_r_0216 + 8.6266e-07 prot_A0A1G4MEY4 => L-glutamate + oxaloacetate in the cytoplasm. aspartate transaminase (No2), encoded by A0A1G4MEY4_LACFM.
- H2O + L-histidinol phosphate + 6.6138e-07 prot_A0A1G4MFC2 => L-histidinol + phosphate in the cytoplasm. histidinol-phosphatase (No1), encoded by A0A1G4MFC2_LACFM.
- H2O + L-histidinol + 2 NAD + 7.9365e-06 prot_A0A1G4MGL5 => 3 H+ + L-histidine + 2 NADH in the cytoplasm. histidinol dehydrogenase (No1), encoded by A0A1G4MGL5_LACFM.
- pmet_r_0659 + 4.7646e-06 prot_A0A1G4MDN4 => 2-oxoglutarate + CO2 + NADPH in the cytoplasm. isocitrate dehydrogenase (NADP) (No2), encoded by A0A1G4MDN4_LACFM.
- ATP + shikimate + 0.00018519 prot_A0A1G4MK84 => 3-phosphoshikimic acid + ADP + H+ in the cytoplasm. shikimate kinase (No1), encoded by A0A1G4MK84_LACFM.
- D-erythrose 4-phosphate + D-xylulose 5-phosphate + 2.851e-06 prot_A0A1G4MBK6 => D-fructose 6-phosphate + glyceraldehyde 3-phosphate in the cytoplasm. transketolase 2 (No1), encoded by A0A1G4MBK6_LACFM.
- ATP + D-fructose 6-phosphate => pmet_r_0886 in the cytoplasm. phosphofructokinase (arm), encoded by A0A1G4M956_LACFM or A0A1G4MJ32_LACFM.
- pmet_r_0886 + 7.7809e-07 prot_A0A1G4M956 => ADP + D-fructose 1,6-bisphosphate + H+ in the cytoplasm. phosphofructokinase (No1), encoded by A0A1G4M956_LACFM.
- D-fructose 1,6-bisphosphate + H2O => D-fructose 6-phosphate + phosphate in the cytoplasm. fructose-bisphosphatase (EC 3.1.3.11), encoded by A0A1G4MD88_LACFM.
- D-fructose 6-phosphate + 4.2735e-07 prot_A0A1G4MIB5 => D-glucose 6-phosphate in the cytoplasm. glucose-6-phosphate isomerase (reversible) (No1), encoded by A0A1G4MIB5_LACFM.
- D-glucose 6-phosphate + 2.7778e-07 prot_A0A1G4MIB5 => D-fructose 6-phosphate in the cytoplasm. glucose-6-phosphate isomerase (No1), encoded by A0A1G4MIB5_LACFM.
- D-fructose 6-phosphate + 1.9701e-06 prot_A0A1G4MHU5 => D-mannose 6-phosphate in the cytoplasm. mannose-6-phosphate isomerase (reversible) (No1), encoded by A0A1G4MHU5_LACFM.
- D-mannose 6-phosphate + 1.3889e-05 prot_A0A1G4MHU5 => D-fructose 6-phosphate in the cytoplasm. mannose-6-phosphate isomerase (No1), encoded by A0A1G4MHU5_LACFM.
- D-erythrose 4-phosphate + D-fructose 6-phosphate + 1.213e-05 prot_A0A1G4M852 => glyceraldehyde 3-phosphate + sedoheptulose 7-phosphate in the cytoplasm. transaldolase (reversible) (No1), encoded by A0A1G4M852_LACFM.
- dihydroxyacetone phosphate + glyceraldehyde 3-phosphate + 0.13889 prot_A0A1G4MFG0 => D-fructose 1,6-bisphosphate in the cytoplasm. fructose-bisphosphate aldolase (reversible) (No1), encoded by A0A1G4MFG0_LACFM.
- D-fructose 1,6-bisphosphate + 4.3066e-06 prot_A0A1G4MFG0 => dihydroxyacetone phosphate + glyceraldehyde 3-phosphate in the cytoplasm. fructose-bisphosphate aldolase (No1), encoded by A0A1G4MFG0_LACFM.
- dihydroxyacetone phosphate + H+ + NADH + 7.1225e-07 prot_A0A1G4MHJ2 => glycerol 3-phosphate + NAD in the cytoplasm. glycerol-3-phosphate dehydrogenase (NAD) (No1), encoded by A0A1G4MHJ2_LACFM.
- dihydroxyacetone phosphate + 5.5556e-07 prot_A0A1G4MCS9 => glyceraldehyde 3-phosphate in the cytoplasm. triose-phosphate isomerase (No1), encoded by A0A1G4MCS9_LACFM.
- glyceraldehyde 3-phosphate + sedoheptulose 7-phosphate + 2.851e-06 prot_A0A1G4MBK6 => D-xylulose 5-phosphate + ribose-5-phosphate in the cytoplasm. transketolase 1 (reversible) (No1), encoded by A0A1G4MBK6_LACFM.
- D-xylulose 5-phosphate + ribose-5-phosphate + 2.851e-06 prot_A0A1G4MBK6 => glyceraldehyde 3-phosphate + sedoheptulose 7-phosphate in the cytoplasm. transketolase 1 (No1), encoded by A0A1G4MBK6_LACFM.
- D-fructose 6-phosphate + glyceraldehyde 3-phosphate + 2.851e-06 prot_A0A1G4MBK6 => D-erythrose 4-phosphate + D-xylulose 5-phosphate in the cytoplasm. transketolase 2 (reversible) (No1), encoded by A0A1G4MBK6_LACFM.
- D-erythrose 4-phosphate + dihydroxyacetone phosphate + 0.13889 prot_A0A1G4MFG0 => sedoheptulose 1,7-bisphosphate in the cytoplasm. sedoheptulose 1,7-bisphosphate D-glyceraldehyde-3-phosphate-lyase (reversible) (No1), encoded by A0A1G4MFG0_LACFM.
- sedoheptulose 1,7-bisphosphate => phosphate + sedoheptulose 7-phosphate in the cytoplasm. sedoheptulose bisphosphatase (EC 3.1.3.37), encoded by A0A1G4MHC8_LACFM.
- ATP + sedoheptulose 7-phosphate => pmet_r_0887 in the cytoplasm. phosphofructokinase (s7p) (arm), encoded by A0A1G4M956_LACFM or A0A1G4MJ32_LACFM.
- 7.7809e-07 prot_A0A1G4M956 + pmet_r_0887 => ADP + H+ + sedoheptulose 1,7-bisphosphate in the cytoplasm. phosphofructokinase (s7p) (No1), encoded by A0A1G4M956_LACFM.
- sedoheptulose 1,7-bisphosphate + 0.092593 prot_A0A1G4MFG0 => D-erythrose 4-phosphate + dihydroxyacetone phosphate in the cytoplasm. sedoheptulose 1,7-bisphosphate D-glyceraldehyde-3-phosphate-lyase (No1), encoded by A0A1G4MFG0_LACFM.
- D-glyceraldehyde + dihydroxyacetone phosphate + 0.13889 prot_A0A1G4MFG0 => D-fructose 1-phosphate in the cytoplasm. D-fructose 1-phosphate D-glyceraldehyde-3-phosphate-lyase (reversible) (No1), encoded by A0A1G4MFG0_LACFM.
- D-fructose 1-phosphate + 4.5687e-05 prot_A0A1G4MFG0 => D-glyceraldehyde + dihydroxyacetone phosphate in the cytoplasm. D-fructose 1-phosphate D-glyceraldehyde-3-phosphate-lyase (No1), encoded by A0A1G4MFG0_LACFM.
- 7.7809e-07 prot_A0A1G4MJ32 + pmet_r_0887 => ADP + H+ + sedoheptulose 1,7-bisphosphate in the cytoplasm. phosphofructokinase (s7p) (No2), encoded by A0A1G4MJ32_LACFM.
- D-xylulose 5-phosphate + 2.1368e-07 prot_A0A1G4MHJ5 => D-ribulose 5-phosphate in the cytoplasm. ribulose 5-phosphate 3-epimerase (reversible) (No1), encoded by A0A1G4MHJ5_LACFM.
- D-ribulose 5-phosphate + 3.9683e-05 prot_A0A1G4MCG5 => 2-hydroxy-3-oxobutyl phosphate + formate + H+ in the cytoplasm. 3,4-dihydroxy-2-butanone-4-phosphate synthase (No1), encoded by A0A1G4MCG5_LACFM.
- 2-hydroxy-3-oxobutyl phosphate + 5-amino-6-(D-ribitylamino)uracil + 0.003655 prot_A0A1G4MJ98 => 6,7-dimethyl-8-(1-D-ribityl)lumazine + 2 H2O + phosphate in the cytoplasm. riboflavin synthase (No1), encoded by A0A1G4MJ98_LACFM.
- 2 6,7-dimethyl-8-(1-D-ribityl)lumazine => 5-amino-6-(D-ribitylamino)uracil + riboflavin in the cytoplasm. riboflavin synthase (EC 2.5.1.9), encoded by A0A1G4MB72_LACFM.
- D-ribulose 5-phosphate + 2.1368e-07 prot_A0A1G4MHJ5 => D-xylulose 5-phosphate in the cytoplasm. ribulose 5-phosphate 3-epimerase (No1), encoded by A0A1G4MHJ5_LACFM.
- glyceraldehyde 3-phosphate + 1.6633e-08 prot_A0A1G4MCS9 => dihydroxyacetone phosphate in the cytoplasm. triose-phosphate isomerase (reversible) (No1), encoded by A0A1G4MCS9_LACFM.
- ribose-5-phosphate => D-ribulose 5-phosphate in the cytoplasm. ribose-5-phosphate isomerase (reversible) (EC 5.3.1.6), encoded by A0A1G4MDX5_LACFM.
- ribose-5-phosphate => pmet_r_0907_REV in the cytoplasm. phosphopentomutase (reversible) (arm), encoded by A0A1G4ML24_LACFM or A0A1G4MHQ5_LACFM.
- 1.7361 prot_A0A1G4ML24 + pmet_r_0907_REV => alpha-D-ribose 1-phosphate(2-) in the cytoplasm. phosphopentomutase (reversible) (No1), encoded by A0A1G4ML24_LACFM.
- alpha-D-ribose 1-phosphate(2-) => pmet_r_0907 in the cytoplasm. phosphopentomutase (arm), encoded by A0A1G4ML24_LACFM or A0A1G4MHQ5_LACFM.
- 1.7361 prot_A0A1G4ML24 + pmet_r_0907 => ribose-5-phosphate in the cytoplasm. phosphopentomutase (No1), encoded by A0A1G4ML24_LACFM.

Subsystem: Biosynthesis of secondary metabolites